Biotin biosynthesis in Brevefilum fermentans

Genome GCF_900184705.1 (Chloroflexota); 3 of 8 orthologous groups present.

- UbiE, Ubiquinone/menaquinone biosynthesis C-methylase UbiE/MenG (COG2226): CFX1CAM_RS00755 (WP_087861172.1, 297 aa), CFX1CAM_RS01990 (WP_087861402.1, 244 aa), CFX1CAM_RS02980 (WP_087861590.1, 255 aa), CFX1CAM_RS05465 (WP_231941018.1, 196 aa), CFX1CAM_RS05835 (WP_087862118.1, 189 aa), CFX1CAM_RS05895 (WP_087862130.1, 266 aa), CFX1CAM_RS06555 (WP_087862255.1, 262 aa), CFX1CAM_RS07765 (WP_157891791.1, 255 aa), CFX1CAM_RS08075 (WP_087862533.1, 213 aa), CFX1CAM_RS08145 (WP_087862547.1, 263 aa), CFX1CAM_RS08280 (WP_087862572.1, 265 aa), CFX1CAM_RS10090 (WP_087862901.1, 260 aa), CFX1CAM_RS10265 (WP_157891853.1, 214 aa), CFX1CAM_RS10345 (WP_087862950.1, 196 aa), CFX1CAM_RS10565 (WP_087862995.1, 307 aa), CFX1CAM_RS10695 (WP_162287687.1, 271 aa)
- BioF, 7-keto-8-aminopelargonate synthetase (COG0156; EC 2.3.1.47): CFX1CAM_RS07790 (WP_087862480.1, 392 aa), CFX1CAM_RS10430 (WP_087862965.1, 394 aa)
  6-carboxyhexanoyl-[ACP] + L-alanine + H(+) = (8S)-8-amino-7-oxononanoate + holo-[ACP] + CO2
- BirA2, Biotin-protein ligase (COG0340; EC 6.3.4.15): CFX1CAM_RS09685 (WP_157891837.1, 259 aa)
  biotin + L-lysyl-[protein] + ATP = N(6)-biotinyl-L-lysyl-[protein] + AMP + diphosphate + H(+)
Not found in this genome: CypX (COG2124), BioW (COG1424), BioA (COG0161), BioD (COG0132), BioB (COG0502)
